Carbohydrate-active enzymes of one genome, by CAZy family (locus or protein name [GenBank protein]).
Glycoside Hydrolases (GH) in 13 proteins; GlycosylTransferases (GT) in 28 proteins; Carbohydrate Esterases (CE) in 3 proteins; Carbohydrate-Binding Modules (CBM) in 2 proteins

GH3
  ACGTIC_00345 [XIG53791.1]
GH18
  ACGTIC_06490 [XIG54945.1]
GH23
  ACGTIC_07170 [XIG55080.1]
  ACGTIC_04835 [XIG54645.1]
  ACGTIC_08630 [XIG52733.1]
  ACGTIC_11695 [XIG53321.1]
GH25
  ACGTIC_08580 [XIG52723.1]
  ACGTIC_10475 [XIG53088.1]
  ACGTIC_07140 [XIG55074.1]
GH170
  ACGTIC_02795 [XIG54256.1]
GT2
  ACGTIC_05620 [XIG54790.1]
  ACGTIC_03690 [XIG54428.1]
  ACGTIC_08510 [XIG52711.1]
  ACGTIC_08475 [XIG52705.1]
  ACGTIC_09795 [XIG52962.1]
  ACGTIC_02340 [XIG54168.1]
GT4
  ACGTIC_08480 [XIG52706.1]
GT5
  ACGTIC_09350 (GlgA) [XIG52875.1]
GT8
  ACGTIC_09765 (fragment) [XIG52956.1]
  ACGTIC_09790 [XIG52961.1]
  ACGTIC_09775 [XIG52958.1]
GT9
  ACGTIC_05550 [XIG54776.1]
  ACGTIC_05555 [XIG54777.1]
  ACGTIC_09780 [XIG52959.1]
GT19
  ACGTIC_04305 (LpxB) [XIG54544.1]
GT26
  ACGTIC_03675 [XIG54425.1]
GT28
  ACGTIC_05505 (MurG) [XIG54767.1]
  ACGTIC_08035 [XIG52622.1]
GT30
  ACGTIC_04315 [XIG55099.1]
GT35
  ACGTIC_09360 [XIG52877.1]
GT51
  ACGTIC_04270 [XIG54537.1]
  ACGTIC_03630 [XIG54416.1]
GT83
  ACGTIC_02335 [XIG54167.1]
GT111
  ACGTIC_08465 [XIG52703.1]
GT113
  ACGTIC_08485 [XIG52707.1]
GT119
  ACGTIC_09550 (RodA) [XIG52914.1]
  ACGTIC_03525 [XIG54397.1]
GT121
  ACGTIC_04260 [XIG54535.1]
CE4
  ACGTIC_13150 [XIG53579.1]
CE9
  ACGTIC_00350 (NagA) [XIG53792.1]
CE11
  ACGTIC_04285 (LpxC) (fragment) [XIG54540.1]
CBM34+GH13+GH77
  ACGTIC_09345 (MalQ) [XIG52874.1]
CBM48+GH13
  ACGTIC_09355 (GlgB) [XIG52876.1]

The entry described above is Megasphaera hexanoica MH.